Gut microbiome atlas model msp_0899: Reactions with no subsystem (part 2 of 2)
Organism: unclassified Clostridiales 4 (metagenomic species pangenome msp_0899)
362 reactions.

180. (E)-octaprenyl-diphosphate:isopentenyl-diphosphate (rxn05028), EC 2.5.1.11
   Isopentenyldiphosphate + Farnesylfarnesylgeraniol -> PPi + Solanesyl diphosphate  (cytosol)

181. (E)-nonaprenyl-diphosphate:isopentenyl-diphosphatenonaprenyltranstransferase (rxn14012), EC 2.5.1.-
   Isopentenyldiphosphate + Solanesyl diphosphate -> PPi + all trans Decaprenyl diphosphate  (cytosol)

182. di-trans,poly-cis-decaprenyl-diphosphate:isopentenyl-diphosphate (rxn05030), EC 2.5.1.31
   Isopentenyldiphosphate + all trans Decaprenyl diphosphate -> PPi + Bactoprenyl diphosphate  (cytosol)

183. murein polymerizing transglycosylase 2 (three linked units) (rxn08958)
   Undecaprenyl-diphospho-N-acetylmuramoyl--N-acetylglucosamine-L-ala-D-glu-meso-2-6-diaminopimeloyl-D-ala-D-ala + two linked disacharide pentapeptide murein units (uncrosslinked, middle of chain) <-> Bactoprenyl diphosphate + three linked disacharide pentapeptide murein units (uncrosslinked, middle of chain)  (cytosol)

184. murein crosslinking transpeptidase 1A:(A2pm->D-ala) (periplasm) (rxn08889)
   three linked disacharide pentapeptide murein units (uncrosslinked, middle of chain) <-> 2 D-Alanine + three disacharide linked murein units (pentapeptide crosslinked tetrapeptide (A2pm->D-ala) tetrapeptide corsslinked tetrapeptide (A2pm->D-ala)) (middle of chain)  (cytosol)

185. murein D,D-carboxypeptidase (murein5px4p) (periplasm) (rxn08890), EC 3.4.16.4
   H2O + two disacharide linked murein units, pentapeptide crosslinked tetrapeptide (A2pm->D-ala) (middle of chain) <-> D-Alanine + two disacharide linked murein units, tetrapeptide corsslinked tetrapeptide (A2pm->D-ala) (middle of chain)  (cytosol)

186. murein D,D-carboxypeptidase (murein5px4px4p) (periplasm) (rxn08891), EC 3.4.16.4
   H2O + three disacharide linked murein units (pentapeptide crosslinked tetrapeptide (A2pm->D-ala) tetrapeptide corsslinked tetrapeptide (A2pm->D-ala)) (middle of chain) <-> D-Alanine + three disacharide linked murein units (tetrapeptide crosslinked tetrapeptide (A2pm->D-ala) & tetrapeptide corsslinked tetrapeptide (A2pm->D-ala)) (middle of chain)  (cytosol)

187. murein D,D-carboxypeptidase (murein5p5p) (periplasm) (rxn08892), EC 3.4.16.4
   H2O + two linked disacharide pentapeptide murein units (uncrosslinked, middle of chain) <-> D-Alanine + two linked disacharide pentapeptide and tetrapeptide murein units (uncrosslinked, middle of chain)  (cytosol)

188. murein D,D-carboxypeptidase (murein5p4p) (periplasm) (rxn08893), EC 3.4.16.4
   H2O + two linked disacharide pentapeptide and tetrapeptide murein units (uncrosslinked, middle of chain) <-> D-Alanine + two linked disacharide tetrapeptide murein units (uncrosslinked, middle of chain)  (cytosol)

189. murein D,D-carboxypeptidase (murein5p3p) (periplasm) (rxn08894), EC 3.4.16.4
   H2O + two linked disacharide pentapeptide and tripeptide murein units (uncrosslinked, middle of chain) <-> D-Alanine + two linked disacharide tetrapeptide and tripeptide murein units (uncrosslinked, middle of chain)  (cytosol)

190. murein L,D-carboxypeptidase (murein4p3p) (periplasm) (rxn08929), EC 3.4.17.13
   H2O + two linked disacharide tetrapeptide and tripeptide murein units (uncrosslinked, middle of chain) <-> D-Alanine + two linked disacharide tripeptide murein units (uncrosslinked, middle of chain)  (cytosol)

191. murein D,D-endopeptidase (murein5px4p) (periplasm) (rxn08897)
   H2O + two disacharide linked murein units, pentapeptide crosslinked tetrapeptide (A2pm->D-ala) (middle of chain) <-> two linked disacharide pentapeptide and tetrapeptide murein units (uncrosslinked, middle of chain)  (cytosol)

192. nitric oxide, NAD(P)H2:oxygen oxidoreductase (rxn03990), EC 1.14.12.17
   NADH + 2 O2 + 2 NO -> NAD + H+ + 2 Nitrate  (cytosol)

193. nitric oxide, NADPH2:oxygen oxidoreductase (rxn03991), EC 1.14.12.17
   NADPH + 2 O2 + 2 NO -> NADP + H+ + 2 Nitrate  (cytosol)

194. D-xylulose-5-phosphate:thiamin diphosphate (rxn04676), EC 2.2.1.1, 2.2.1.3
   TPP + D-Xylulose5-phosphate <-> Glyceraldehyde3-phosphate + 2-(1,2-Dihydroxyethyl)-TPP  (cytosol)

195. D-Sedoheptulose-7-phosphate:thiamin diphosphate (rxn04678), EC 2.2.1.1
   TPP + Sedoheptulose7-phosphate <-> ribose-5-phosphate + 2-(1,2-Dihydroxyethyl)-TPP  (cytosol)

196. 5'-ribonucleotide phosphohydrolase (rxn05050), EC 3.1.3.5
   H2O + 5'-Ribonucleotide -> Phosphate + H+ + Ribonucleoside  (cytosol)

197. FACOAL140(ISO) (rxn05247), EC 6.2.1.3
   ATP + CoA + H+ + fa1 -> PPi + AMP + fa1coa  (cytosol)

198. FACOAL150(anteiso) (rxn05248), EC 6.2.1.3
   ATP + CoA + H+ + fa4 -> PPi + AMP + fa4coa  (cytosol)

199. FACOAL150(ISO) (rxn05249), EC 6.2.1.3
   ATP + CoA + H+ + fa3 -> PPi + AMP + fa3coa  (cytosol)

200. FACOAL160(ISO) (rxn05250), EC 6.2.1.3
   ATP + CoA + H+ + fa6 -> PPi + AMP + fa6coa  (cytosol)

201. FACOAL170(anteiso) (rxn05251), EC 6.2.1.3
   ATP + CoA + H+ + fa12 -> PPi + AMP + fa12coa  (cytosol)

202. FACOAL170(ISO) (rxn05252), EC 6.2.1.3
   ATP + CoA + H+ + fa11 -> PPi + AMP + fa11coa  (cytosol)

203. APSPTi (rxn05256), EC 1.8.4.10
   APS + trdrd -> AMP + Sulfite + trdox  (cytosol)

204. cysteine synthase (Thiosulfate) (rxn05733), EC 4.2.99.8, 2.5.1.47, 2.5.1.49
   H2S2O3 + O-Acetyl-L-serine + trdrd -> Acetate + Sulfite + L-Cysteine + trdox  (cytosol)

205. Chloride:hydrogen-peroxide oxidoreductase (rxn05762), EC 1.11.1.10
   H2O2 + 2 Cl- + 2 RH <-> 2 H2O + 2 RCl  (cytosol)

206. rxn05778, EC 1.4.1.1, 1.4.1.2, 1.4.1.3, 1.4.1.4, 1.4.1.5, 1.4.1.7, 1.4.1.8, 1.4.1.9, 1.4.1.10, 1.4.1.12, 1.4.1.15, 1.4.1.19, 1.4.1.20
   NADH + NH3 + 2-Oxo acid -> H2O + NAD + alpha-Amino acid  (cytosol)

207. rxn05779, EC 1.4.1.1, 1.4.1.2, 1.4.1.3, 1.4.1.4, 1.4.1.5, 1.4.1.7, 1.4.1.8, 1.4.1.9, 1.4.1.10, 1.4.1.12, 1.4.1.15, 1.4.1.19, 1.4.1.20
   NADPH + NH3 + 2-Oxo acid -> H2O + NADP + alpha-Amino acid  (cytosol)

208. Secondary_alcohol:NAD+ oxidoreductase (rxn05872), EC 1.1.1.1
   NADH + H+ + Ketone -> NAD + Secondary alcohol  (cytosol)

209. L-Histidinal:NAD+ oxidoreductase (rxn05934), EC 1.1.1.23
   2 NADH + H+ + L-Histidine -> H2O + 2 NAD + L-Histidinal  (cytosol)

210. 2-Lysophosphatidylcholine acylhydrolase (rxn05962), EC 3.1.1.5
   2 H2O + Lecithin -> 2 Carboxylic acid + 2 H+ + Glycerophosphocholine  (cytosol)

211. triacylglycerol acylhydrolase (rxn05990), EC 3.1.1.3, 3.1.1.34, 3.1.1.79
   H2O + Triglyceride -> Carboxylic acid + H+ + 1,2-Diacyl-sn-glycerol  (cytosol)

212. 1,2-Diacyl-sn-glycerol acylhydrolase (rxn06218), EC 3.1.1.3
   H2O + 1,2-Diacyl-sn-glycerol -> Carboxylic acid + H+ + 2-Glyceride  (cytosol)

213. NADH:ubiquinone oxidoreductase (rxn06108), EC 1.6.5.3
   NADH + H+ + Q -> NAD + QH2  (cytosol)

214. UDP-N-acetyl-D-glucosamine:phosphatidylinositol (rxn06209), EC 2.4.1.198
   UDP-N-acetylglucosamine + 1-Phosphatidyl-myo-inositol <-> UDP + N-Acetyl-D-glucosaminylphosphatidylinositol  (cytosol)

215. rxn06285, EC 2.1.1.72
   S-Adenosyl-L-methionine + DNA adenine -> S-Adenosyl-homocysteine + H+ + DNA 6-methylaminopurine  (cytosol)

216. tRNA-uridine uracilmutase (rxn06298), EC 5.4.99.12
   tRNA uridine -> tRNA pseudouridine  (cytosol)

217. alpha-L-fucoside fucohydrolase (rxn06328), EC 3.2.1.51
   H2O + alpha-L-Fucoside -> Alcohol + L-Fucose  (cytosol)

218. rxn06394, EC 3.2.1.18
   H2O + GM3 -> Neu5Ac + LacCer  (cytosol)

219. tRNA-guanine:queuine tRNA-ribosyltransferase (rxn06485), EC 2.4.2.29
   Base Q + tRNA guanine -> H+ + Guanine + tRNA queuine  (cytosol)

220. (S)-2-haloacid halidohydrolase (rxn06500), EC 3.8.1.2, 3.8.1.10
   H2O + (S)-2-Haloacid <-> 2 H+ + Halide + (R)-2-Hydroxyacid  (cytosol)

221. NADH:protein-disulfide oxidoreductase (rxn06525), EC 1.8.1.8
   NAD + Protein dithiol -> NADH + H+ + Protein disulfide  (cytosol)

222. NADPH:protein-disulfide oxidoreductase (rxn06526), EC 1.8.1.8
   NADP + Protein dithiol <-> NADPH + H+ + Protein disulfide  (cytosol)

223. S-(2-Hydroxyacyl)glutathione hydrolase (rxn06584), EC 3.1.2.6
   H2O + S-(2-Hydroxyacyl)glutathione -> GSH + 2-Hydroxy carboxylate  (cytosol)

224. arsenate reductase (rxn08171), EC 1.20.4.1
   2 GSH + 2 H+ + Arsenate <-> H2O + Oxidized glutathione + Arsenite  (cytosol)

225. Aminoacyl-tRNA aminoacylhydrolase (rxn06624), EC 3.1.1.29
   H2O + N-Substituted aminoacyl-tRNA -> H+ + tRNA + N-Substituted amino acid  (cytosol)

226. 2'-Deoxyribonucleoside triphosphate:oxydized-thioredoxin (rxn06648), EC 1.17.4.2
   Ribonucleoside triphosphate + trdrd -> H2O + 2'-Deoxyribonucleoside triphosphate + trdox  (cytosol)

227. Digalactosyl-diacylglycerol galactohydrolase (rxn06701), EC 3.2.1.22
   H2O + DGDG -> Galactose + MGDG  (cytosol)

228. Biotin:apo-[acetyl-CoA:carbondioxide ligase (ADP-forming)] ligase (rxn06726), EC 6.3.4.15
   ATP + H+ + BIOT + Apo-[acetyl-CoA carboxylase] -> PPi + AMP + Holo-[acetyl-CoA carboxylase]  (cytosol)

229. rxn06760, EC 3.2.1.18
   H2O + GD1a -> Neu5Ac + GM1  (cytosol)

230. D-Galactosyl-N-acetyl-D-galactosaminyl-(N-acetylneuraminyl)-D- (rxn06751), EC 3.2.1.23
   H2O + GM1 -> Galactose + GM2  (cytosol)

231. rxn06752, EC 3.2.1.18
   H2O + GM2 -> Neu5Ac + GA2  (cytosol)

232. Formate acetyltransferase-glycine (rxn06768), EC 1.97.1.4
   S-Adenosyl-L-methionine + Dihydroflavodoxin + [Formate C-acetyltransferase]-glycine <-> L-Methionine + 5'-Deoxyadenosine + Flavodoxin semiquinone + [Formate C-acetyltransferase]-glycin-2-yl radical  (cytosol)

233. Cyanoglycoside glucohydrolase (rxn06823), EC 3.2.1.21
   H2O + Cyanoglycoside -> D-Glucose + Cyanohydrin  (cytosol)

234. rxn06889, EC 1.1.1.1
   cis-3-Chloro-2-propene-1-ol -> 2 H+ + cis-3-Chloroallyl aldehyde  (cytosol)

235. Formyl-L-methionyl peptide amidohydrolase (rxn06947), EC 3.5.1.88
   H2O + Formyl-L-methionyl peptide <-> Formate + H+ + Methionyl peptide  (cytosol)

236. rubredoxin:superoxide oxidoreductase (rxn06958), EC 1.15.1.2
   2 H+ + O2- + Reduced rubredoxin <-> H2O2 + Oxidized rubredoxin  (cytosol)

237. rxn07056, EC 3.5.1.1, 3.5.1.2, 3.5.1.3, 3.5.1.4, 3.5.1.5, 3.5.1.6, 3.5.1.12, 3.5.1.19, 3.5.1.20, 3.5.1.29, 3.5.1.30, 3.5.1.35, 3.5.1.38, 3.5.1.42, 3.5.1.43, 3.5.1.44
   H2O + Amide -> NH3 + Carboxylic acid  (cytosol)

238. rxn07846, EC 4.6.1.-
   2 GTP <-> 2 PPi + cdiGMP  (cytosol)

239. 3-oxoacyl-[acyl-carrier-protein] reductase (n-C12:1) (rxn07987), EC 1.1.1.100
   NADPH + H+ + 3-oxo-cis-dodec-5-enoyl-[acyl-carrier protein] -> NADP + (R)-3-hydroxy-cis-dodec-5-enoyl-[acyl-carrier protein]  (cytosol)

240. 3-oxoacyl-[acyl-carrier-protein] reductase (n-C14:1) (rxn07989), EC 1.1.1.100
   NADPH + H+ + 3-oxo-cis-myristol-7-eoyl-[acyl-carrier protein] -> NADP + (R)-3-hydroxy-cis-myristol-7-eoyl-[acyl-carrier protein]  (cytosol)

241. 3-oxoacyl-[acyl-carrier-protein] reductase (n-C16:1) (rxn07991), EC 1.1.1.100
   NADPH + H+ + 3-oxo-cis-palm-9-eoyl-[acyl-carrier protein] -> NADP + (R)-3-hydroxy-cis-palm-9-eoyl-[acyl-carrier protein]  (cytosol)

242. 3-oxoacyl-[acyl-carrier-protein] reductase (n-C18:0) (rxn07992), EC 1.1.1.100
   NADPH + H+ + 3-Oxooctadecanoyl-[acyl-carrier protein] -> NADP + R-3-Hydroxyoctadecanoyl-acyl-carrierprotein-  (cytosol)

243. 3-oxoacyl-[acyl-carrier-protein] reductase (n-C18:1) (rxn07993), EC 1.1.1.100
   NADPH + H+ + 3-oxo-cis-vacc-11-enoyl-[acyl-carrier protein] -> NADP + (R)-3-hydroxy-cis-vacc-11-enoyl-[acyl-carrier protein]  (cytosol)

244. 3-oxoacyl-[acyl-carrier-protein] reductase (n-C4:0) (rxn07994), EC 1.1.1.100
   NADPH + H+ + Acetoacetyl-ACP -> NADP + (R)-3-Hydroxyacyl-[acyl-carrier protein]  (cytosol)

245. diacylglycerol kinase (n-C12:0) (rxn08294), EC 2.7.1.107
   ATP + 1,2-Diacyl-sn-glycerol didodecanoyl -> ADP + 1,2-didodecanoyl-sn-glycerol 3-phosphate  (cytosol)

246. diacylglycerol kinase (n-C14:0) (rxn08295), EC 2.7.1.107
   ATP + 1,2-Diacyl-sn-glycerol ditetradecanoyl -> ADP + 1,2-ditetradecanoyl-sn-glycerol 3-phosphate  (cytosol)

247. diacylglycerol kinase (n-C14:1) (rxn08296), EC 2.7.1.107
   ATP + 1,2-Diacyl-sn-glycerol ditetradec-7-enoyl -> ADP + 1,2-ditetradec-7-enoyl-sn-glycerol 3-phosphate  (cytosol)

248. diacylglycerol kinase (n-C16:0) (rxn08297), EC 2.7.1.107
   ATP + 1,2-Diacyl-sn-glycerol dihexadecanoyl -> ADP + 1,2-dihexadecanoyl-sn-glycerol 3-phosphate  (cytosol)

249. diacylglycerol kinase (n-C16:1) (rxn08298), EC 2.7.1.107
   ATP + 1,2-Diacyl-sn-glycerol dihexadec-9-enoyl -> ADP + 1,2-dihexadec-9-enoyl-sn-glycerol 3-phosphate  (cytosol)

250. diacylglycerol kinase (n-C18:0) (rxn08299), EC 2.7.1.107
   ATP + 1,2-Diacyl-sn-glycerol dioctadecanoyl -> ADP + 1,2-dioctadecanoyl-sn-glycerol 3-phosphate  (cytosol)

251. diacylglycerol kinase (n-C18:1) (rxn08300), EC 2.7.1.107
   ATP + 1,2-Diacyl-sn-glycerol dioctadec-11-enoyl -> ADP + 1,2-dioctadec-11-enoyl-sn-glycerol 3-phosphate  (cytosol)

252. fatty-acyl-ACP hydrolase (rxn08435), EC 3.1.2.14
   H2O + Tetradecenoyl-ACP -> H+ + ACP + tetradecenoate  (cytosol)

253. fatty-acyl-ACP hydrolase (rxn08437), EC 3.1.2.14
   H2O + Hexadecenoyl-ACP -> H+ + ACP + hexadecenoate  (cytosol)

254. fatty-acid-CoA ligase (decanoate transport via vectoral Co-A coupling) (rxn08448), EC 6.2.1.3
   ATP + CoA + H+ + Decanoate -> PPi + AMP + Decanoyl-CoA  (cytosol)

255. fatty-acid-CoA ligase (hexanoate transport via vectoral Co-A coupling) (rxn08456), EC 6.2.1.3
   ATP + CoA + H+ + Hexanoate -> PPi + AMP + Hexanoyl-CoA  (cytosol)

256. fatty-acid-CoA ligase (octanoate transport via vectoral Co-A coupling) (rxn08457), EC 6.2.1.3
   ATP + CoA + H+ + octanoate -> PPi + AMP + Octanoyl-CoA  (cytosol)

257. Glycerophosphodiester phosphodiesterase (Glycerophosphoserine) (rxn08668), EC 3.1.4.46
   H2O + Glycerophosphoserine -> L-Serine + Glycerol-3-phosphate  (cytosol)

258. Lysophospholipase L1 (2-acylglycerophosphoethanolamine, n-C12:0) (periplasm) (rxn08803), EC 3.1.1.5
   H2O + 1-Acyl-sn-glycero-3-phosphoethanolamine dodecanoyl -> H+ + Glycerophosphoethanolamine + ddca  (cytosol)

259. Lysophospholipase L1 (2-acylglycerophosphoethanolamine, n-C14:0) (periplasm) (rxn08804), EC 3.1.1.5
   H2O + 1-Acyl-sn-glycero-3-phosphoethanolamine tetradecanoyl -> H+ + Glycerophosphoethanolamine + Myristic acid  (cytosol)

260. Lysophospholipase L1 (2-acylglycerophosphoethanolamine, n-C14:1) (periplasm) (rxn08805), EC 3.1.1.5
   H2O + 1-Acyl-sn-glycero-3-phosphoethanolamine tetradec-7-enoyl -> H+ + Glycerophosphoethanolamine + tetradecenoate  (cytosol)

261. Lysophospholipase L1 (2-acylglycerophosphoethanolamine, n-C16:0) (periplasm) (rxn08806), EC 3.1.1.5
   H2O + 1-Acyl-sn-glycero-3-phosphoethanolamine hexadecanoyl -> H+ + Palmitate + Glycerophosphoethanolamine  (cytosol)

262. Lysophospholipase L1 (2-acylglycerophosphoethanolamine, n-C16:1) (periplasm) (rxn08807), EC 3.1.1.5
   H2O + 1-Acyl-sn-glycero-3-phosphoethanolamine hexadec-9-enoyl -> H+ + Glycerophosphoethanolamine + hexadecenoate  (cytosol)

263. Lysophospholipase L1 (2-acylglycerophosphoethanolamine, n-C18:0) (periplasm) (rxn08808), EC 3.1.1.5
   H2O + H+ + L-2-Lysophosphatidylethanolamine -> Glycerophosphoethanolamine + ocdca  (cytosol)

264. Lysophospholipase L1 (2-acylglycerophosphoethanolamine, n-C18:1) (periplasm) (rxn08809), EC 3.1.1.5
   H2O + L-2-Lysophosphatidylethanolamine -> H+ + Glycerophosphoethanolamine + octadecenoate  (cytosol)

265. Lysophospholipase L1 (2-acylglycerophosphoglycerol, n-C12:0) (periplasm) (rxn08810), EC 3.1.1.5
   H2O + 1-Acyl-sn-glycero-3-phosphoglycerol dodecanoyl -> H+ + ddca + Glycerophosphoglycerol  (cytosol)

266. Glycerophosphodiester phosphodiesterase (Glycerophosphoglycerol) (rxn08669), EC 3.1.4.46
   H2O + Glycerophosphoglycerol -> Glycerol-3-phosphate + Glycerol  (cytosol)

267. Lysophospholipase L1 (2-acylglycerophosphoglycerol, n-C14:0) (periplasm) (rxn08811), EC 3.1.1.5
   H2O + 1-Acyl-sn-glycero-3-phosphoglycerol tetradecanoyl -> H+ + Glycerophosphoglycerol + Myristic acid  (cytosol)

268. Lysophospholipase L1 (2-acylglycerophosphoglycerol, n-C14:1) (periplasm) (rxn08812), EC 3.1.1.5
   H2O + 1-Acyl-sn-glycero-3-phosphoglycerol tetradec-7-enoyl -> H+ + Glycerophosphoglycerol + tetradecenoate  (cytosol)

269. Lysophospholipase L1 (2-acylglycerophosphoglycerol, n-C16:0) (periplasm) (rxn08813), EC 3.1.1.5
   H2O + 1-Acyl-sn-glycero-3-phosphoglycerol hexadecanoyl -> H+ + Palmitate + Glycerophosphoglycerol  (cytosol)

270. Lysophospholipase L1 (2-acylglycerophosphoglycerol, n-C16:1) (periplasm) (rxn08814), EC 3.1.1.5
   H2O + 1-Acyl-sn-glycero-3-phosphoglycerol hexadec-9-enoyl -> H+ + Glycerophosphoglycerol + hexadecenoate  (cytosol)

271. Lysophospholipase L1 (2-acylglycerophosphoglycerol, n-C18:0) (periplasm) (rxn08815), EC 3.1.1.5
   H2O + 1-Acyl-sn-glycero-3-phosphoglycerol octadecanoyl -> H+ + ocdca + Glycerophosphoglycerol  (cytosol)

272. Lysophospholipase L1 (2-acylglycerophosphoglycerol, n-C18:1) (periplasm) (rxn08816), EC 3.1.1.5
   H2O + 1-Acyl-sn-glycero-3-phosphoglycerol octadec-11-enoyl -> H+ + Glycerophosphoglycerol + octadecenoate  (cytosol)

273. Lysophospholipase L2 (2-acylglycerophosphotidate, n-C12:0) (rxn08817), EC 3.1.1.5
   H2O + 2-dodecanoyl-sn-glycerol 3-phosphate -> H+ + Glycerol-3-phosphate + ddca  (cytosol)

274. Lysophospholipase L2 (2-acylglycerophosphotidate, n-C14:0) (rxn08818), EC 3.1.1.5
   H2O + 2-tetradecanoyl-sn-glycerol 3-phosphate -> H+ + Glycerol-3-phosphate + Myristic acid  (cytosol)

275. Lysophospholipase L2 (2-acylglycerophosphotidate, n-C14:1) (rxn08819), EC 3.1.1.5
   H2O + 2-tetradec-7-enoyl-sn-glycerol 3-phosphate -> H+ + Glycerol-3-phosphate + tetradecenoate  (cytosol)

276. Lysophospholipase L2 (2-acylglycerophosphotidate, n-C16:0) (rxn08820), EC 3.1.1.5
   H2O + 2-hexadecanoyl-sn-glycerol 3-phosphate -> H+ + Glycerol-3-phosphate + Palmitate  (cytosol)

277. Lysophospholipase L2 (2-acylglycerophosphotidate, n-C16:1) (rxn08821), EC 3.1.1.5
   H2O + 2-hexadec-9-enoyl-sn-glycerol 3-phosphate -> H+ + Glycerol-3-phosphate + hexadecenoate  (cytosol)

278. Lysophospholipase L2 (2-acylglycerophosphotidate, n-C18:0) (rxn08822), EC 3.1.1.5
   H2O + 2-octadecanoyl-sn-glycerol 3-phosphate -> H+ + Glycerol-3-phosphate + ocdca  (cytosol)

279. Lysophospholipase L2 (2-acylglycerophosphotidate, n-C18:1) (rxn08823), EC 3.1.1.5
   H2O + 2-octadec-11-enoyl-sn-glycerol 3-phosphate -> H+ + Glycerol-3-phosphate + octadecenoate  (cytosol)

280. Lysophospholipase L2 (2-acylglycerophosphoethanolamine, n-C12:0) (rxn08838), EC 3.1.1.5
   H2O + 2-Acyl-sn-glycero-3-phosphoethanolamine dodecanoyl -> H+ + Glycerophosphoethanolamine + ddca  (cytosol)

281. Lysophospholipase L2 (2-acylglycerophosphoethanolamine, n-C14:0) (rxn08839), EC 3.1.1.5
   H2O + 2-Acyl-sn-glycero-3-phosphoethanolamine tetradecanoyl -> H+ + Glycerophosphoethanolamine + Myristic acid  (cytosol)

282. Lysophospholipase L2 (2-acylglycerophosphoethanolamine, n-C14:1) (rxn08840), EC 3.1.1.5
   H2O + 2-Acyl-sn-glycero-3-phosphoethanolamine tetradec-7-enoyl -> H+ + Glycerophosphoethanolamine + tetradecenoate  (cytosol)

283. Lysophospholipase L2 (2-acylglycerophosphoethanolamine, n-C16:0) (rxn08841), EC 3.1.1.5
   H2O + 2-Acyl-sn-glycero-3-phosphoethanolamine (n-C16:0) -> H+ + Palmitate + Glycerophosphoethanolamine  (cytosol)

284. Lysophospholipase L2 (2-acylglycerophosphoethanolamine, n-C16:1) (rxn08842), EC 3.1.1.5
   H2O + 2-Acyl-sn-glycero-3-phosphoethanolamine hexadec-9-enoyl -> H+ + Glycerophosphoethanolamine + hexadecenoate  (cytosol)

285. Lysophospholipase L2 (2-acylglycerophosphoethanolamine, n-C18:0) (rxn08843), EC 3.1.1.5
   H2O + 2-Acyl-sn-glycero-3-phosphoethanolamine (n-C18:0) -> H+ + Glycerophosphoethanolamine + ocdca  (cytosol)

286. Lysophospholipase L2 (2-acylglycerophosphoethanolamine, n-C18:1) (rxn08844), EC 3.1.1.5
   H2O + 2-Acyl-sn-glycero-3-phosphoethanolamine octadec-11-enoyl -> H+ + Glycerophosphoethanolamine + octadecenoate  (cytosol)

287. Lysophospholipase L2 (2-acylglycerophosphoglycerol, n-C12:0) (rxn08845), EC 3.1.1.5
   H2O + 2-Acyl-sn-glycero-3-phosphoglycerol dodecanoyl -> H+ + ddca + Glycerophosphoglycerol  (cytosol)

288. Lysophospholipase L2 (2-acylglycerophosphoglycerol, n-C14:0) (rxn08846), EC 3.1.1.5
   H2O + 2-Acyl-sn-glycero-3-phosphoglycerol tetradecanoyl -> H+ + Glycerophosphoglycerol + Myristic acid  (cytosol)

289. Lysophospholipase L2 (2-acylglycerophosphoglycerol, n-C14:1) (rxn08847), EC 3.1.1.5
   H2O + 2-Acyl-sn-glycero-3-phosphoglycerol tetradec-7-enoyl -> H+ + Glycerophosphoglycerol + tetradecenoate  (cytosol)

290. Lysophospholipase L2 (2-acylglycerophosphoglycerol, n-C16:0) (rxn08848), EC 3.1.1.5
   H2O + 2-Acyl-sn-glycero-3-phosphoglycerol hexadecanoyl -> H+ + Palmitate + Glycerophosphoglycerol  (cytosol)

291. Lysophospholipase L2 (2-acylglycerophosphoglycerol, n-C16:1) (rxn08849), EC 3.1.1.5
   H2O + 2-Acyl-sn-glycero-3-phosphoglycerol hexadec-9-enoyl -> H+ + Glycerophosphoglycerol + hexadecenoate  (cytosol)

292. Lysophospholipase L2 (2-acylglycerophosphoglycerol, n-C18:0) (rxn08850), EC 3.1.1.5
   H2O + 2-Acyl-sn-glycero-3-phosphoglycerol octadecanoyl -> H+ + ocdca + Glycerophosphoglycerol  (cytosol)

293. Lysophospholipase L2 (2-acylglycerophosphoglycerol, n-C18:1) (rxn08851), EC 3.1.1.5
   H2O + 2-Acyl-sn-glycero-3-phosphoglycerol octadec-11-enoyl -> H+ + Glycerophosphoglycerol + octadecenoate  (cytosol)

294. Lysyl-tRNA synthetase (rxn08857), EC 6.1.1.6
   ATP + L-Lysine + H+ + tRNA(Lys) -> PPi + AMP + L-Lysine-tRNA (Lys)  (cytosol)

295. murein L,D-carboxypeptidase (murein5px4p) (periplasm) (rxn08926), EC 3.4.17.13
   H2O + two disacharide linked murein units, pentapeptide crosslinked tetrapeptide (A2pm->D-ala) (middle of chain) <-> Ala-Ala + two disacharide linked murein units, tripeptide crosslinked tetrapeptide (A2pm->D-ala) (middle of chain)  (cytosol)

296. murein L,D-carboxypeptidase (murein5p5p) (periplasm) (rxn08928), EC 3.4.17.13
   H2O + two linked disacharide pentapeptide murein units (uncrosslinked, middle of chain) <-> Ala-Ala + two linked disacharide pentapeptide and tripeptide murein units (uncrosslinked, middle of chain)  (cytosol)

297. 5'-nucleotidase (dIMP) (rxn09010), EC 3.1.3.5
   H2O + dIMP -> Phosphate + H+ + Deoxyinosine  (cytosol)

298. Nucleoside triphosphate tripolyhydrolase (rxn09016), EC 3.1.5.1
   H2O + GTP -> H+ + Guanosine + Triphosphate  (cytosol)

299. phosphoadenylyl-sulfate reductase (glutaredoxin) (rxn09069), EC 1.8.4.8
   3-phosphoadenylylsulfate + glutaredoxin (reduced) -> Adenosine 3-5-bisphosphate + Sulfite + glutaredoxin (oxidized)  (cytosol)

300. Adenosine 3',5'-bisphosphate 3'(2')-phosphohydrolase (rxn00137), EC 3.1.3.7
   H2O + Adenosine 3-5-bisphosphate -> Phosphate + AMP + H+  (cytosol)

301. UDP-N-acetyl-D-glucosamine pyrophosphohydrolase (periplasm) (rxn09341), EC 3.6.1.45
   H2O + UDP-N-acetylglucosamine -> UMP + N-Acetyl-D-glucosamine1-phosphate  (cytosol)

302. UDPgalactose pyrophosphohydrolase (rxn09348), EC 3.6.1.45
   H2O + UDP-galactose -> UMP + D-Galactose 1-phosphate  (cytosol)

303. UDP-D-glucuronate pyrophosphohydrolase (periplasm) (rxn09355), EC 3.6.1.45
   H2O + UDPglucuronate -> UMP + D-Glucuronate 1-phosphate  (cytosol)

304. 1,4-alpha-glucan branching enzyme (rxn09399), EC 2.4.1.18
   Amylose <-> Glycogen  (cytosol)

305. cpd00155 phosphorylase (rxn05740), EC 2.4.1.1
   Phosphate + H+ + Glycogen <-> Glucose-1-phosphate + glycogen(n-1)  (cytosol)

306. glycogen phosphorylase (rxn10363), EC 2.4.1.1
   Phosphate + H+ + branching glycogen <-> Glucose-1-phosphate + glycogen(n-1)branch  (cytosol)

307. glycogen synthase (ADPGlc) (rxn08615), EC 2.4.1.21
   ADPglucose + glycogen(n-1) <-> ADP + Glycogen  (cytosol)

308. 1,4-alpha-glucan branching enzyme (glycogen -> bglycogen) (rxn08605), EC 2.4.1.18
   Glycogen <-> branching glycogen  (cytosol)

309. glycogen synthase (UDPGlc) (rxn09398), EC 2.4.1.11
   UDP-glucose + glycogen(n-1) <-> UDP + Glycogen  (cytosol)

310. glutamate-5-semialdehyde dehydrogenase (rxn09412), EC 1.2.1.41
   NADH + L-Glutamyl 5-phosphate <-> NAD + Phosphate + L-Glutamate5-semialdehyde  (cytosol)

311. fatty-acid--CoA ligase (n-C26:0), peroxisomal (rxn09445), EC 6.2.1.3
   ATP + CoA + H+ + hexacosanoate -> PPi + AMP + Hexacosanoyl-CoA  (cytosol)

312. fatty-acid--CoA ligase (n-C24:0), peroxisomal (rxn09446), EC 6.2.1.3
   ATP + CoA + H+ + tetracosanoate -> PPi + AMP + Lignoceroyl-CoA  (cytosol)

313. fatty-acyl-ACP hydrolase (rxn09454), EC 3.1.2.14
   H2O + Octadecynoyl-ACP -> H+ + ACP + octadecynoate  (cytosol)

314. fatty-acid--CoA ligase (octadecynoate) (rxn09447), EC 6.2.1.3
   ATP + CoA + H+ + octadecynoate -> PPi + AMP + Octadecynoyl-CoA  (cytosol)

315. fatty-acyl-ACP hydrolase (rxn09455), EC 3.1.2.14
   H2O + Octadecenoyl-ACP -> H+ + ACP + octadecenoate  (cytosol)

316. 4-amino-5-hydroxymethyl-2-methylpyrimidine synthetase (rxn09633)
   AIR -> Phosphate + Glycolaldehyde + Toxopyrimidine  (cytosol)

317. cytosine 5-methyltransferase (rxn09888), EC 2.1.1.37
   S-Adenosyl-L-methionine + Cytosine -> S-Adenosyl-homocysteine + H+ + 5-Methylcytosine  (cytosol)

318. alpha-amylase (rxn09952), EC 3.2.1.1
   Starch <-> Dextrin  (cytosol)

319. xylan 1,4-beta-xylosidase (rxn09995), EC 3.2.1.37
   H2O + 1,4-beta-D-Xylan <-> Xylose  (cytosol)

320. fatty-acid--CoA ligase (Iso-C16:1) (rxn10019), EC 6.2.1.3
   ATP + CoA + Fatty acid (Iso-C16:1) -> PPi + AMP + Iso-C16:1 CoA  (cytosol)

321. fatty-acid--CoA ligase (anteiso-C17:1) (rxn10020), EC 6.2.1.3
   ATP + CoA + Fatty acid (Anteiso-C17:1) -> PPi + AMP + Anteiso-C17:1 CoA  (cytosol)

322. fatty-acid--CoA ligase (Iso-C17:1) (rxn10021), EC 6.2.1.3
   ATP + CoA + Fatty acid (Iso-C17:1) -> PPi + AMP + Iso-C17:1 CoA  (cytosol)

323. dCMP deaminase (CMP) (rxn10054), EC 3.5.4.12
   H2O + CMP + H+ -> NH3 + UMP  (cytosol)

324. NAD kinase (GTP) (rxn10056), EC 2.7.1.23
   NAD + GTP -> NADP + GDP  (cytosol)

325. NAD kinase (dGTP) (rxn10058), EC 2.7.1.23
   NAD + dGTP -> NADP + dGDP  (cytosol)

326. NAD kinase (dTTP) (rxn10060), EC 2.7.1.23
   NAD + TTP -> NADP + dTDP  (cytosol)

327. CDP-glycerol:poly(glycerophosphate) glycerophosphotransferase (rxn10192), EC 2.7.8.12
   45 CDPglycerol + N-Acetyl-beta-D-mannosaminyl-1,4-N-acetyl-D- glucosaminyldiphosphoundecaprenol -> 45 CMP + Prenol-45n teichoic acid  (cytosol)

328. isoheptadecanoyl-Diacylglycerol kinase (rxn10253), EC 2.7.1.107
   ATP + 1,2-Diisoheptadecanoyl-sn-glycerol -> ADP + 1,2-diisoheptadecanoyl-sn-glycerol 3-phosphate  (cytosol)

329. anteisoheptadecanoyl-Diacylglycerol kinase (rxn10254), EC 2.7.1.107
   ATP + 1,2-Dianteisoheptadecanoyl-sn-glycerol -> ADP + 1,2-dianteisoheptadecanoyl-sn-glycerol 3-phosphate  (cytosol)

330. isotetradecanoyl-Diacylglycerol kinase (rxn10255), EC 2.7.1.107
   ATP + 1,2-Diisotetradecanoyl-sn-glycerol -> ADP + 1,2-diisotetradecanoyl-sn-glycerol 3-phosphate  (cytosol)

331. isopentadecanoyl-Diacylglycerol kinase (rxn10256), EC 2.7.1.107
   ATP + 1,2-Diisopentadecanoyl-sn-glycerol -> ADP + 1,2-diisopentadecanoyl-sn-glycerol 3-phosphate  (cytosol)

332. anteisopentadecanoyl-Diacylglycerol kinase (rxn10257), EC 2.7.1.107
   ATP + 1,2-Dianteisopentadecanoyl-sn-glycerol -> ADP + 1,2-dianteisopentadecanoyl-sn-glycerol 3-phosphate  (cytosol)

333. isohexadecanoyl-Diacylglycerol kinase (rxn10258), EC 2.7.1.107
   ATP + 1,2-Diisohexadecanoyl-sn-glycerol -> ADP + 1,2-diisohexadecanoyl-sn-glycerol 3-phosphate  (cytosol)

334. palmitoyl-lipoteichoic acid synthesis (n=24), linked, unsubstituted (rxn10289), EC 2.7.8.12
   24 CDPglycerol + Diglucosyl-1,2 dipalmitoylglycerol -> 24 CMP + Palmitoyllipoteichoic acid (n=24), linked, unsubstituted  (cytosol)

335. myristoyl-lipoteichoic acid synthesis (n=24), linked, unsubstituted (rxn10290), EC 2.7.8.12
   24 CDPglycerol + Diglucosyl-1,2 dimyristoylglycerol -> 24 CMP + Myristoyllipoteichoic acid (n=24), linked, unsubstituted  (cytosol)

336. stearoyl-lipoteichoic acid synthesis (n=24), linked, unsubstituted (rxn10291), EC 2.7.8.12
   24 CDPglycerol + Diglucosyl-1,2 distearoylglycerol -> 24 CMP + Stearoyllipoteichoic acid (n=24), linked, unsubstituted  (cytosol)

337. isoheptadecanoyl-lipoteichoic acid synthesis (n=24), linked, unsubstituted (rxn10292), EC 2.7.8.12
   24 CDPglycerol + Diglucosyl-1,2 diisoheptadecanoylglycerol -> 24 CMP + Isoheptadecanoyllipoteichoic acid (n=24), linked, unsubstituted  (cytosol)

338. anteisoheptadecanoyl-lipoteichoic acid synthesis (n=24), linked, unsubstituted (rxn10293), EC 2.7.8.12
   24 CDPglycerol + Diglucosyl-1,2 dianteisoheptadecanoylglycerol -> 24 CMP + Anteisoheptadecanoyllipoteichoic acid (n=24), linked, unsubstituted  (cytosol)

339. isotetradecanoyl-lipoteichoic acid synthesis (n=24), linked, unsubstituted (rxn10294), EC 2.7.8.12
   24 CDPglycerol + Diglucosyl-1,2 diisotetradecanoylglycerol -> 24 CMP + Isotetradecanoyllipoteichoic acid (n=24), linked, unsubstituted  (cytosol)

340. isopentadecanoyl-lipoteichoic acid synthesis (n=24), linked, unsubstituted (rxn10295), EC 2.7.8.12
   24 CDPglycerol + Diglucosyl-1,2 diisopentadecanoylglycerol -> 24 CMP + Isopentadecanoyllipoteichoic acid (n=24), linked, unsubstituted  (cytosol)

341. anteisopentadecanoyl-lipoteichoic acid synthesis (n=24), linked, unsubstituted (rxn10296), EC 2.7.8.12
   24 CDPglycerol + Diglucosyl-1,2 dianteisopentadecanoylglycerol -> 24 CMP + Anteisopentadecanoyllipoteichoic acid (n=24), linked, unsubstituted  (cytosol)

342. isohexadecanoyl-lipoteichoic acid synthesis (n=24), linked, unsubstituted (rxn10297), EC 2.7.8.12
   24 CDPglycerol + Diglucosyl-1,2 diisohexadecanoylglycerol -> 24 CMP + Isohexadecanoyllipoteichoic acid (n=24), linked, unsubstituted  (cytosol)

343. fatty-acid--CoA ligase (Iso-C14:0) (rxn10404), EC 6.2.1.3
   ATP + CoA + H+ + fa1 -> PPi + AMP + Iso-C14:0 CoA  (cytosol)

344. fatty-acid--CoA ligase (anteiso-C15:0) (rxn10405), EC 6.2.1.3
   ATP + CoA + H+ + fa4 -> PPi + AMP + Anteiso-C15:0 CoA  (cytosol)

345. fatty-acid--CoA ligase (Iso-C15:0) (rxn10406), EC 6.2.1.3
   ATP + CoA + H+ + fa3 -> PPi + AMP + Iso-C15:0 CoA  (cytosol)

346. fatty-acid--CoA ligase (Iso-C16:0) (rxn10407), EC 6.2.1.3
   ATP + CoA + H+ + fa6 -> PPi + AMP + Iso-C16:0 CoA  (cytosol)

347. fatty-acid--CoA ligase (anteiso-C17:0) (rxn10408), EC 6.2.1.3
   ATP + CoA + H+ + fa12 -> PPi + AMP + Anteiso-C17:0 CoA  (cytosol)

348. fatty-acid--CoA ligase (Iso-C17:0) (rxn10409), EC 6.2.1.3
   ATP + CoA + H+ + fa11 -> PPi + AMP + Iso-C17:0 CoA  (cytosol)

349. S-Adenosyl-L-methionine:tRNA (guanine-N1-)-methyltransferase (rxn11548), EC 2.1.1.31
   S-Adenosyl-L-methionine + tRNA guanine -> S-Adenosyl-homocysteine + H+ + tRNA containing N1-methylguanine  (cytosol)

350. S-Adenosyl-L-methionine:tRNA (guanine-N7-)-methyltransferase (rxn11550), EC 2.1.1.33
   S-Adenosyl-L-methionine + tRNA guanine -> S-Adenosyl-homocysteine + tRNA containing N7-methylguanine  (cytosol)

351. ferrochelatase (rxn12218)
   Fe2+ + Protoporphyrin <-> Heme + 2 H+  (cytosol)

352. adenine phosphoribosyltransferase (rxn12778), EC 2.4.2.7
   PPi + AICAR <-> PRPP + C04051  (cytosol)

353. 3-Hydroxybutyryl-CoA-hydratase (rxn13420)
   H2O + Crotonyl-CoA <-> 3-Hydroxybutyryl-CoA  (cytosol)

354. 3-Hydroxybutyryl-CoA-reductase (rxn13421)
   NAD + 3-Hydroxybutyryl-CoA <-> NADH + H+ + Acetoacetyl-CoA  (cytosol)

355. ferredoxin-NADP reductase (rxn13705), EC 1.18.1.2
   NADP + H+ + ferrodoxin (reduced form 4:2) <-> NADPH + ferrodoxin (oxidized form 4:2)  (cytosol)

356. proline oxidase (rxn13741), EC 1.5.1.2
   L-Proline + Ubiquinone-8 -> H+ + 1-Pyrroline-5-carboxylate + Ubiquinol-8  (cytosol)

357. Peptidoglycan subunit synthesis (rxn13936)
   2 Undecaprenyl-diphospho-N-acetylmuramoyl--N-acetylglucosamine-L-ala-D-glu-meso-2-6-diaminopimeloyl-D-ala-D-ala -> 2 H+ + 2 Bactoprenyl diphosphate + two linked disacharide pentapeptide murein units (uncrosslinked, middle of chain)  (cytosol)

358. ATP:N-acetyl-D-hexosamine 1-phosphotransferase (rxn14093), EC 2.7.1.162
   ATP + N-Acetyl-D-hexosamine <-> ADP + N-Acetyl-alpha-D-hexosamine 1-phosphate  (cytosol)

359. [enzyme]-S-sulfanylcysteine:tRNA-uridine sulfurtransferase(ATP-hydrolysing) (rxn14132), EC 2.8.1.4
   ATP + tRNA uridine + C15812 <-> PPi + AMP + C15811 + tRNA containing s2U  (cytosol)

360. AMP,sulfite:(acceptor) oxidoreductase (rxn03371), EC 1.8.99.2
   AMP + Cytochrome c3+ + Selenite -> 2 H+ + Cytochrome c2+ + Adenylylselenate  (cytosol)

361. AMP,sulfite:(acceptor) oxidoreductase (rxn13994), EC 1.8.99.2
   2 Cytochrome c2+ + Adenylylselenate -> AMP + 2 Cytochrome c3+ + Selenite  (cytosol)

362. ATP:adenylylsulfate 3'-phosphotransferase (rxn03372), EC 2.7.1.25
   ATP + Adenylylselenate <-> ADP + H+ + 3'-Phosphoadenylylselenate  (cytosol)